# N-Glycan biosynthesis - Orcinus orca (killer whale)
KEGG pathway oor00510
Organism: Orcinus orca (killer whale) (Eukaryotes > Animals > Mammals > Artiodactyla)
Genes are placed on KEGG's reference pathway by orthology. The organism may not use every step.
Class: Metabolism > Glycan biosynthesis and metabolism

N-glycans or asparagine-linked glycans are major constituents of glycoproteins in eukaryotes. N-glycans are covalently attached to asparagine with the consensus sequence of Asn-X-Ser/Thr by an N-glycosidic bond, GlcNAc b1- Asn. Biosynthesis of N-glycans begins on the cytoplasmic face of the ER membrane with the transferase reaction of UDP-GlcNAc and the lipid-like precursor P-Dol (dolichol phosphate) to generate GlcNAc a1- PP-Dol. After sequential addition of monosaccharides by ALG glycosyltransferases, the N-glycan precursor is attached by the OST (oligosaccharyltransferase) complex to the polypeptide chain that is being synthesized and translocated through the ER membrane. The protein-bound N-glycan precursor is subsequently trimmed, extended, and modified in the ER and Golgi by a complex series of reactions catalyzed by membrane-bound glycosidases and glycosyltransferases. N-glycans thus synthesized are classified into three types: high-mannose type, complex type, and hybrid type. Defects in N-glycan biosynthesis lead to a variety of human diseases known as congenital disorders of glycosylation.

## N-glycan precursor biosynthesis (module M00055, complete in this genome)
1. Dolichyl phosphate => N-Acetyl-D-glucosaminyldiphosphodolichol. UDP-N-acetyl-alpha-D-glucosamine + Dolichyl phosphate <=> UMP + N-Acetyl-D-glucosaminyldiphosphodolichol (R05969, EC 2.7.8.15). Catalysed by UDP-N-acetylglucosamine--dolichyl-phosphate N-acetylglucosaminephosphotransferase: DPAGT1 (101271680).
2. N-Acetyl-D-glucosaminyldiphosphodolichol => N,N'-Chitobiosyldiphosphodolichol. UDP-N-acetyl-D-glucosamine + N-Acetyl-D-glucosaminyldiphosphodolichol <=> UDP + N,N'-Chitobiosyldiphosphodolichol (R05970, EC 2.4.1.141). Catalysed by beta-1,4-N-acetylglucosaminyltransferase: ALG13 (101277624); beta-1,4-N-acetylglucosaminyltransferase: ALG14 (101276556).
3. N,N'-Chitobiosyldiphosphodolichol => (GlcNAc)2 (Man)1 (PP-Dol)1. GDP-D-mannose + N,N'-Chitobiosyldiphosphodolichol <=> GDP + G00003 (R05972, EC 2.4.1.142). Catalysed by beta-1,4-mannosyltransferase: ALG1 (101274998).
4. (GlcNAc)2 (Man)1 (PP-Dol)1 => (GlcNAc)2 (Man)2 (PP-Dol)1. GDP-D-mannose + G00003 <=> GDP + G00004 (R05973, EC 2.4.1.132). Catalysed by alpha-1,3/alpha-1,6-mannosyltransferase: ALG2 (101287811).
5. (GlcNAc)2 (Man)2 (PP-Dol)1 => (GlcNAc)2 (Man)3 (PP-Dol)1. GDP-D-mannose + G00004 <=> GDP + G00005 (R06238, EC 2.4.1.257). Catalysed by alpha-1,3/alpha-1,6-mannosyltransferase: ALG2.
6. (GlcNAc)2 (Man)3 (PP-Dol)1 => (GlcNAc)2 (Man)4 (PP-Dol)1. G00005 + GDP-D-mannose <=> G10526 + GDP (R06127, EC 2.4.1.131). Catalysed by alpha-1,2-mannosyltransferase: ALG11 (101279400).
7. (GlcNAc)2 (Man)4 (PP-Dol)1 => (GlcNAc)2 (Man)5 (PP-Dol)1. G10526 + GDP-D-mannose <=> G00006 + GDP (R06128, EC 2.4.1.131). Catalysed by alpha-1,2-mannosyltransferase: ALG11.
8. (GlcNAc)2 (Man)5 (PP-Dol)1 => (GlcNAc)2 (Man)6 (PP-Dol)1. Dolichyl phosphate D-mannose + G00006 <=> Dolichyl phosphate + G10595 (R06258, EC 2.4.1.258). Catalysed by alpha-1,3-mannosyltransferase: ALG3 (101272032).
9. (GlcNAc)2 (Man)6 (PP-Dol)1 => (GlcNAc)2 (Man)7 (PP-Dol)1. Dolichyl phosphate D-mannose + G10595 <=> Dolichyl phosphate + G10596 (R06259, EC 2.4.1.259). Catalysed by alpha-1,2-mannosyltransferase: ALG9 (101275267).
10. (GlcNAc)2 (Man)7 (PP-Dol)1 => (GlcNAc)2 (Man)8 (PP-Dol)1. Dolichyl phosphate D-mannose + G10596 <=> Dolichyl phosphate + G10597 (R06260, EC 2.4.1.260). Catalysed by alpha-1,6-mannosyltransferase: ALG12 (101285549).
11. (GlcNAc)2 (Man)8 (PP-Dol)1 => (GlcNAc)2 (Man)9 (PP-Dol)1. Dolichyl phosphate D-mannose + G10597 <=> Dolichyl phosphate + G00007 (R06261, EC 2.4.1.261). Catalysed by alpha-1,2-mannosyltransferase: ALG9.
12. From the substrate of step 1: Dolichyl phosphate => Dolichyl beta-D-glucosyl phosphate. UDP-glucose + Dolichyl phosphate <=> UDP + Dolichyl beta-D-glucosyl phosphate (R01005, EC 2.4.1.117). Catalysed by dolichyl-phosphate beta-glucosyltransferase: ALG5 (101280951).
13. Dolichyl beta-D-glucosyl phosphate + (GlcNAc)2 (Man)9 (PP-Dol)1 => (Glc)1 (GlcNAc)2 (Man)9 (PP-Dol)1. Dolichyl D-glucosyl phosphate + G00007 <=> Dolichyl phosphate + G10598 (R06262, EC 2.4.1.267). Catalysed by alpha-1,3-glucosyltransferase: ALG6 (101272715).
14. (Glc)1 (GlcNAc)2 (Man)9 (PP-Dol)1 => (Glc)2 (GlcNAc)2 (Man)9 (PP-Dol)1. Dolichyl D-glucosyl phosphate + G10598 <=> Dolichyl phosphate + G10599 (R06263, EC 2.4.1.265). Catalysed by alpha-1,3-glucosyltransferase: ALG8 (101269252).
15. (Glc)2 (GlcNAc)2 (Man)9 (PP-Dol)1 => (Glc)3 (GlcNAc)2 (Man)9 (PP-Dol)1. Dolichyl D-glucosyl phosphate + G10599 <=> Dolichyl phosphate + G00008 (R06264, EC 2.4.1.256). Catalysed by alpha-1,2-glucosyltransferase: ALG10 (101285322).

## N-glycan biosynthesis, complex type (module M00075, complete in this genome)
1. (GlcNAc)3 (Man)5 (Asn)1 => (GlcNAc)3 (Man)3 (Asn)1. G00013 + 2 H2O <=> G00014 + 2 alpha-D-Mannose (R05984, EC 3.2.1.114). Catalysed by alpha-mannosidase II: MAN2A2 (101272204), MAN2A1 (101272169).
2. (GlcNAc)3 (Man)3 (Asn)1 => (GlcNAc)4 (Man)3 (Asn)1. UDP-N-acetyl-D-glucosamine + G00014 <=> UDP + G00015 (R05985, EC 2.4.1.143). Catalysed by alpha-1,6-mannosyl-glycoprotein beta-1,2-N-acetylglucosaminyltransferase: MGAT2 (101281892).
3. (GlcNAc)4 (Man)3 (Asn)1 => (GlcNAc)5 (Man)3 (Asn)1. UDP-N-acetyl-D-glucosamine + G00015 <=> UDP + G00019 (R05986, EC 2.4.1.144). Catalysed by beta-1,4-mannosyl-glycoprotein beta-1,4-N-acetylglucosaminyltransferase: MGAT3 (101282927).
4. From the product of step 2: (GlcNAc)4 (Man)3 (Asn)1 => (GlcNAc)5 (Man)3 (Asn)1. UDP-N-acetyl-D-glucosamine + G00015 <=> UDP + G00020 (R05987, EC 2.4.1.145). Catalysed by alpha-1,3-mannosylglycoprotein beta-1,4-N-acetylglucosaminyltransferase A/B: MGAT4B (101286159), MGAT4A (101284601).
5. (GlcNAc)5 (Man)3 (Asn)1 => (GlcNAc)6 (Man)3 (Asn)1. UDP-N-acetyl-D-glucosamine + G00020 <=> UDP + G00021 (R05991, EC 2.4.1.155). Catalysed by alpha-1,3(6)-mannosylglycoprotein beta-1,6-N-acetyl-glucosaminyltransferase: MGAT5 (101288542); mannosyl alpha-1,6-glycoprotein beta-1,6-N-acetyl-glucosaminyltransferase, isozyme B: MGAT5B (101282242).
6. (GlcNAc)6 (Man)3 (Asn)1 => (GlcNAc)7 (Man)3 (Asn)1. UDP-N-acetyl-D-glucosamine + G00021 <=> UDP + G00022 (R05992, EC 2.4.1.201). Catalysed by alpha-1,3-mannosylglycoprotein beta-1,4-N-acetylglucosaminyltransferase C: MGAT4C (101281932).
7. From the product of step 2: (GlcNAc)4 (Man)3 (Asn)1 => Core fucose. GDP-L-fucose + G00015 <=> GDP + Core fucose (R05988, EC 2.4.1.68). Catalysed by glycoprotein 6-alpha-L-fucosyltransferase: FUT8 (101279082).
8. Core fucose => (Gal)2 (GlcNAc)4 (LFuc)1 (Man)3 (Asn)1. 2 UDP-D-galactose + Core fucose <=> 2 UDP + G00017 (R05989, EC 2.4.1.38). Catalysed by beta-1,4-galactosyltransferase 1: B4GALT1 (101285364); beta-1,4-galactosyltransferase 2: B4GALT2 (101285582); beta-1,4-galactosyltransferase 3: B4GALT3 (101278293).
9. (Gal)2 (GlcNAc)4 (LFuc)1 (Man)3 (Asn)1 => DS 3. 2 CMP-N-acetylneuraminate + G00017 <=> 2 CMP + DS 3 (R05990, EC 2.4.3.1). Catalysed by beta-galactoside alpha-2,6-sialyltransferase (sialyltransferase 1): ST6GAL1 (101285111).

## N-glycan precursor trimming (module M00073, complete in this genome)
1. (Glc)3 (GlcNAc)2 (Man)9 (Asn)1 => (Glc)2 (GlcNAc)2 (Man)9 (Asn)1. H2O + G00009 <=> beta-D-Glucose + G00171 (R05979, EC 3.2.1.106). Catalysed by mannosyl-oligosaccharide glucosidase: MOGS (101274685).
2. (Glc)2 (GlcNAc)2 (Man)9 (Asn)1 => (Glc)1 (GlcNAc)2 (Man)9 (Asn)1. H2O + G00171 <=> D-Glucose + G00010 (R05980, EC 3.2.1.207). Catalysed by mannosyl-oligosaccharide alpha-1,3-glucosidase: GANAB (101280187).
3. (Glc)1 (GlcNAc)2 (Man)9 (Asn)1 => (GlcNAc)2 (Man)9 (Asn)1. H2O + G00010 <=> D-Glucose + G00011 (R05981, EC 3.2.1.207). Catalysed by mannosyl-oligosaccharide alpha-1,3-glucosidase: GANAB.
4. (GlcNAc)2 (Man)9 (Asn)1 => (GlcNAc)2 (Man)8 (Asn)1. H2O + G00011 <=> D-Mannose + G10694 (R06722, EC 3.2.1.209). Catalysed by endoplasmic reticulum Man9GlcNAc2 1,2-alpha-mannosidase: MAN1B1 (101275150).
5. (GlcNAc)2 (Man)8 (Asn)1 => (GlcNAc)2 (Man)5 (Asn)1. G10694 + 3 H2O <=> G00012 + 3 D-Mannose (R12479, EC 3.2.1.113). Catalysed by mannosyl-oligosaccharide alpha-1,2-mannosidase: MAN1A1 (101277960), MAN1C1 (101283566), MAN1A2 (101282517).

## Further reactions
  (Glc)3 (GlcNAc)2 (Man)9 (PP-Dol)1 + Protein asparagine => Dolichyl diphosphate + (Glc)3 (GlcNAc)2 (Man)9 (Asn)1. Protein asparagine + G00008 <=> Dolichyl diphosphate + G00009 (R05976, EC 2.4.99.18). Catalysed by dolichyl-diphosphooligosaccharide---protein glycosyltransferase: STT3B (101289840), STT3A (101269582); dolichyl-diphosphooligosaccharide---protein glycosyltransferase subunit 1 (ribophorin I): RPN1 (101283135); dolichyl-diphosphooligosaccharide---protein glycosyltransferase subunit 2 (ribophorin II): RPN2 (101273868); dolichyl-diphosphooligosaccharide---protein glycosyltransferase subunit DAD1/OST2: DAD1 (101286583); dolichyl-diphosphooligosaccharide---protein glycosyltransferase subunit DDOST/WBP1: DDOST (101287900); dolichyl-diphosphooligosaccharide---protein glycosyltransferase subunit MAGT1/TUSC3: MAGT1 (101275376), TUSC3 (101272277); oligosaccharyltransferase complex subunit OSTC: OSTC (101286793), 101275800; transmembrane protein 258: TMEM258 (101275048).
  Dolichol => Dolichyl phosphate. CTP + Dolichol <=> CDP + Dolichyl phosphate (R01018, EC 2.7.1.108). Catalysed by dolichol kinase: DOLK (101288979).
  GDP-mannose + Dolichyl phosphate => Dolichyl phosphate D-mannose. GDP-mannose + Dolichyl phosphate <=> GDP + Dolichyl phosphate D-mannose (R01009, EC 2.4.1.83). Catalysed by dolichol-phosphate mannosyltransferase: DPM1 (101288861); dolichol phosphate-mannose biosynthesis regulatory protein: DPM2 (101284320); dolichol-phosphate mannosyltransferase subunit 3: DPM3 (101272830).
  (GlcNAc)2 (Man)5 (Asn)1 => (GlcNAc)3 (Man)5 (Asn)1. UDP-N-acetyl-D-glucosamine + G00012 <=> UDP + G00013 (R05983, EC 2.4.1.101). Catalysed by alpha-1,3-mannosyl-glycoprotein beta-1,2-N-acetylglucosaminyltransferase: MGAT1 (101280084).
  Dolichyl diphosphate => Dolichyl phosphate. Dolichyl diphosphate + H2O <=> Dolichyl phosphate + Orthophosphate (R01004, EC 3.6.1.43). Catalysed by dolichyldiphosphatase: DOLPP1 (101287804).
  Polyprenol => Dolichol. Dolichol + NADP+ <=> Polyprenol + NADPH + H+ (R12299, EC 1.3.1.94). Catalysed by 3-oxo-5-alpha-steroid 4-dehydrogenase 3 / polyprenol reductase: 101276021, SRD5A3 (101290031).
  ditrans,polycis-Polyprenal => Dolichal. Dolichal + NADP+ <=> ditrans,polycis-Polyprenal + NADPH + H+ (R13444, EC 1.3.1.94). Catalysed by 3-oxo-5-alpha-steroid 4-dehydrogenase 3 / polyprenol reductase: 101276021, SRD5A3.

## Interactions and regulation (reference wiring, genes placed by orthology)
  Key: -> activation, -| inhibition, => induced expression, =| repressed expression, --- binding, -+- dissociation, ..> indirect effect, -/- lost interaction, ... state change.
  MAN1B1 is linked to MAN1A1/MAN1C1/MAN1A2 (relation type not given)
  MAN1A1/MAN1C1/MAN1A2 is linked to MGAT1 (relation type not given)

## Other genes on the map
  ST6GAL2 (101273721): beta-galactoside alpha-2,6-sialyltransferase 2 [K00779; EC 2.4.3.1]

## Compounds on the reference map, across all species
GDP-mannose; Dolichyl phosphate; Dolichol; Dolichyl diphosphate; Dolichyl beta-D-glucosyl phosphate; Protein asparagine; Dolichyl phosphate D-mannose; Polyprenol; N-Acetyl-D-glucosaminyldiphosphodolichol; N,N'-Chitobiosyldiphosphodolichol; (GlcNAc)2 (Man)1 (PP-Dol)1; (GlcNAc)2 (Man)2 (PP-Dol)1; (GlcNAc)2 (Man)3 (PP-Dol)1; (GlcNAc)2 (Man)5 (PP-Dol)1; (GlcNAc)2 (Man)9 (PP-Dol)1; (Glc)3 (GlcNAc)2 (Man)9 (PP-Dol)1; (Glc)3 (GlcNAc)2 (Man)9 (Asn)1; (Glc)1 (GlcNAc)2 (Man)9 (Asn)1; (GlcNAc)2 (Man)9 (Asn)1; (GlcNAc)2 (Man)5 (Asn)1; (GlcNAc)3 (Man)5 (Asn)1; (GlcNAc)3 (Man)3 (Asn)1; (GlcNAc)4 (Man)3 (Asn)1; Core fucose; (Gal)2 (GlcNAc)4 (LFuc)1 (Man)3 (Asn)1; DS 3; (GlcNAc)5 (Man)3 (Asn)1; (GlcNAc)5 (Man)3 (Asn)1; (GlcNAc)6 (Man)3 (Asn)1; (GlcNAc)7 (Man)3 (Asn)1; (Glc)2 (GlcNAc)2 (Man)9 (Asn)1; (GlcNAc)2 (Man)4 (PP-Dol)1; (GlcNAc)2 (Man)6 (PP-Dol)1; (GlcNAc)2 (Man)7 (PP-Dol)1; (GlcNAc)2 (Man)8 (PP-Dol)1; (Glc)1 (GlcNAc)2 (Man)9 (PP-Dol)1; (Glc)2 (GlcNAc)2 (Man)9 (PP-Dol)1; (GlcNAc)2 (Man)8 (Asn)1

## Modules complete in this genome
  N-glycan precursor biosynthesis (M00055)
  N-glycosylation by oligosaccharyltransferase (M00072)
  N-glycan precursor trimming (M00073)
  N-glycan biosynthesis, complex type (M00075)

## Related pathways
  Fructose and mannose metabolism; Other glycan degradation; Various types of N-glycan biosynthesis; Mannose type O-glycan biosynthesis; Amino sugar and nucleotide sugar metabolism; Glycosaminoglycan biosynthesis - keratan sulfate; Glycosylphosphatidylinositol (GPI)-anchor biosynthesis; Terpenoid backbone biosynthesis
